Organism: Aphanothece sacrum FPU1. Proteins placed by automatic annotation (unreviewed entries).

Sub-pathway: (R)-pantoate from 3-methyl-2-oxobutanoate
Step 1 of 2: 3-methyl-2-oxobutanoate hydroxymethyltransferase (EC 2.1.2.11). Genes: panB (AsFPU1_4251, A0A401INJ4)
  (6R)-5,10-methylene-5,6,7,8-tetrahydrofolate + 3-methyl-2-oxobutanoate + H2O = 2-dehydropantoate + (6S)-5,6,7,8-tetrahydrofolate [RHEA:11824]

Sub-pathway: beta-alanine from L-aspartate
Step 1 of 1: aspartate 1-decarboxylase (EC 4.1.1.11). Genes: panD (AsFPU1_3988, A0A401IMV2)
  L-aspartate + H(+) = beta-alanine + CO2 [RHEA:19497]

Sub-pathway: (R)-pantothenate from (R)-pantoate and beta-alanine
Step 1 of 1: pantoate--beta-alanine ligase (AMP-forming) (EC 6.3.2.1); (d)CMP kinase (EC 2.7.4.25). Genes: panC/cmk (AsFPU1_0834, A0A401IDY9)
  (R)-pantoate + beta-alanine + ATP = (R)-pantothenate + AMP + diphosphate + H(+) [RHEA:10912]
  dCMP + ATP = dCDP + ADP [RHEA:25094]
  CMP + ATP = CDP + ADP [RHEA:11600]

Pathway: (R)-pantothenate biosynthesis (cofactor biosynthesis) in Aphanothece sacrum FPU1.
